Galactose metabolism in Lysinimicrobium flavum NBRC 109391
Subsystem of EMBL GEMs Lysinimicrobium flavum NBRC 109391, a genome-scale metabolic model of Lysinimicrobium flavum NBRC 109391. It holds 3 reactions and 1 gene.
The model file names no subsystems; reactions are grouped by the subsystem or pathway that their identifiers have in BiGG, VMH, KEGG or MetaCyc, so a group may be only a fragment of its pathway.

1. Galactose 1 phosphate uridylyltransferase, EC 2.7.7.64
   Alpha-D-Galactose 1-phosphate + H+ + UTP ⇌ Diphosphate + UDPgalactose  (cytosol)

2. Beta-glucuronidase (tryptophanyl)
   H2O + Tryptophanyl-beta-D-glucuronide → D-Glucuronate + H+ + L-Tryptophan  (cytosol)
   Genes: WP_062289224.1

3. Glucuronosyltransferase (tryptophanyl)
   L-Tryptophan + UDP-D-glucuronate ⇌ UDP + Tryptophanyl-beta-D-glucuronide  (cytosol)